# A6IF93
Organism: Rattus norvegicus (translated from human by orthology)
Evidence: text mining, prediction, high-throughput screens or automatic expansion of pathway diagrams; not curated as such by hand
Identifier: A6IF93

Text-mined or predicted regulation:
1. Transcription factors without a cited paper, each regulates transcription of A6IF93: Esr1, Foxa1, Gata3, Hnf4a, Tfap2c [PAZAR, DoRothEA confidence D]; Maff [ENCODE-proximal]